A KEGG organism pathway
Organism: Paraburkholderia caribensis (Prokaryotes > Bacteria > Betaproteobacteria > Paraburkholderia)
The steps and any description are KEGG's general ones. This genome's genes are matched to them by orthology.

Reaction sequence 1 (genes listed for only part of it)
Step 1: Pyruvate => (R)-2-Methylmalate. Reaction R07399. No gene is listed for this step.
Step 2: (R)-2-Methylmalate <=> 2-Methylmaleate. (R)-2-Methylmalate <=> 2-Methylmaleate + H2O (R03896, EC 4.2.1.35). Catalysed by 3-isopropylmalate/(R)-2-methylmalate dehydratase large subunit: K788_0008294, K788_0001730, K788_0001929, K788_0000553, K788_0000551, K788_0000957; 3-isopropylmalate/(R)-2-methylmalate dehydratase small subunit: K788_0008293, K788_0001729, K788_0000552, K788_0000959.
Step 3: 2-Methylmaleate <=> D-erythro-3-Methylmalate. 2-Methylmaleate + H2O <=> D-erythro-3-Methylmalate (R03898, EC 4.2.1.35). Catalysed by 3-isopropylmalate/(R)-2-methylmalate dehydratase large subunit: K788_0008294, K788_0001730, K788_0001929, K788_0000553, K788_0000551, K788_0000957; 3-isopropylmalate/(R)-2-methylmalate dehydratase small subunit: K788_0008293, K788_0001729, K788_0000552, K788_0000959.
Step 4: D-erythro-3-Methylmalate <=> 2-Oxobutanoate. 2-Oxobutanoate + CO2 + NADH + H+ <=> D-erythro-3-Methylmalate + NAD+ (R00994, EC 1.1.1.85). Catalysed by 3-isopropylmalate dehydrogenase: K788_0000960.

Further reactions
  Pyruvate => Parapyruvate. Parapyruvate <=> 2 Pyruvate (R00008, EC 4.1.3.17). Catalysed by 4-hydroxy-4-methyl-2-oxoglutarate aldolase: K788_0005433, K788_0004287.
  Pyruvate => (S)-2-Acetolactate. (S)-2-Acetolactate + CO2 <=> 2 Pyruvate (R00226, EC 2.2.1.6). Catalysed by acetolactate synthase I/II/III large subunit: K788_0006633, K788_0008163, K788_0000826, K788_0006047, K788_0003638, K788_0006032, K788_0006003, K788_0001350; acetolactate synthase I/III small subunit: K788_0008164.
  (S)-2-Acetolactate => (R)-Acetoin. (S)-2-Acetolactate <=> (R)-Acetoin + CO2 (R02948, EC 4.1.1.5). Catalysed by acetolactate decarboxylase: K788_0001351.
  L-threo-3-Methylaspartate <=> L-Glutamate (R00262, EC 5.4.99.1). Catalysed by methylaspartate mutase sigma subunit: K788_0005651; methylaspartate mutase epsilon subunit: K788_0005647.
  Propanoyl-CoA + Glyoxylate <=> L-erythro-3-Methylmalyl-CoA (R00934, EC 4.1.3.24). Catalysed by malyl-CoA/(S)-citramalyl-CoA lyase: K788_0001579.
  cis-Aconitate => Itaconate. cis-Aconitate <=> Itaconate + CO2 (R02243, EC 4.1.1.6). Catalysed by aconitate decarboxylase: K788_0005394.
  Itaconate <=> Itaconyl-CoA. ATP + Itaconate + CoA <=> ADP + Orthophosphate + Itaconyl-CoA (R02404, EC 6.2.1.5). Catalysed by succinyl-CoA synthetase alpha subunit: K788_0005302, K788_0006747; succinyl-CoA synthetase beta subunit: K788_0005303, K788_0006748.
  Itaconyl-CoA <=> Itaconate. Succinyl-CoA + Itaconate <=> Succinate + Itaconyl-CoA (R02407, EC 2.8.3.-). Catalysed by itaconate CoA-transferase: K788_0001676.
  (3S)-Citramalyl-CoA <=> Pyruvate. (3S)-Citramalyl-CoA <=> Acetyl-CoA + Pyruvate (R00237, EC 4.1.3.25). Catalysed by malyl-CoA/(S)-citramalyl-CoA lyase: K788_0001579.
  (S)-2-Methylmalate <=> (3S)-Citramalyl-CoA. Succinyl-CoA + (S)-2-Methylmalate <=> Succinate + (3S)-Citramalyl-CoA (R03154, EC 2.8.3.22). Catalysed by itaconate CoA-transferase: K788_0001676.

This pathway is C5-Branched dibasic acid metabolism - Paraburkholderia caribensis.
KEGG pathway bcai00660
Class: Metabolism > Carbohydrate metabolism
